Organism: Achromobacter pestifer. Proteins placed by automatic annotation (unreviewed entries).

Sub-pathway: L-leucine from 3-methyl-2-oxobutanoate
Step 1 of 4: 2-isopropylmalate synthase (EC 2.3.3.13). Genes: leuA (LMG3431_03516, A0A6S6Z684), leuA (FOC84_12110, A0A7D4DX12)
  3-methyl-2-oxobutanoate + acetyl-CoA + H2O = (2S)-2-isopropylmalate + CoA + H(+) [RHEA:21524]
Step 2 of 4: 3-isopropylmalate dehydratase (EC 4.2.1.33). Genes: leuD1 (LMG3431_04515, A0A6S6ZK28), leuD (LMG3431_04743, A0A6S6ZMY4), leuC_3 (LMG3431_04742, A0A6S7AG55), leuC_2 (LMG3431_04514, A0A6S7ATV9), leuC (FOC84_01745, A0A7D4DUX6), leuD (FOC84_01740, A0A7D4DVQ4), leuD (FOC84_14030, A0A7D4HRD8), leuC (FOC84_14025, A0A7D4I000), leuC (FOC84_30010, A0A7D4ICJ3), leuD (FOC84_30015, A0A7D4ICQ2)
  (2R,3S)-3-isopropylmalate = (2S)-2-isopropylmalate [RHEA:32287]
Step 3 of 4: 3-isopropylmalate dehydrogenase (EC 1.1.1.85). Genes: leuB (LMG3431_04516, A0A6S7ATW9), leuB (FOC84_01735, A0A7D4E0J7)
  (2R,3S)-3-isopropylmalate + NAD(+) = 4-methyl-2-oxopentanoate + CO2 + NADH [RHEA:32271]
Step 4 of 4: branched-chain-amino-acid transaminase (EC 2.6.1.42). Genes: ilvE_1 (LMG3431_04134, A0A6S6ZEP7)
  L-leucine + 2-oxoglutarate = 4-methyl-2-oxopentanoate + L-glutamate [RHEA:18321]
  L-isoleucine + 2-oxoglutarate = (S)-3-methyl-2-oxopentanoate + L-glutamate [RHEA:24801]
  L-valine + 2-oxoglutarate = 3-methyl-2-oxobutanoate + L-glutamate [RHEA:24813]
Step 4 of 4: branched-chain-amino-acid transaminase (EC 2.6.1.42). Genes: ilvE_2 (LMG3431_05701, A0A6S7A0D8)
  L-leucine + 2-oxoglutarate = 4-methyl-2-oxopentanoate + L-glutamate [RHEA:18321]
  L-valine + 2-oxoglutarate = 3-methyl-2-oxobutanoate + L-glutamate [RHEA:24813]
  L-isoleucine + 2-oxoglutarate = (S)-3-methyl-2-oxopentanoate + L-glutamate [RHEA:24801]
Step 4 of 4: branched-chain-amino-acid transaminase (EC 2.6.1.42). Genes: FOC84_05050 (A0A7D4DVH3)
  L-isoleucine + 2-oxoglutarate = (S)-3-methyl-2-oxopentanoate + L-glutamate [RHEA:24801]
  L-valine + 2-oxoglutarate = 3-methyl-2-oxobutanoate + L-glutamate [RHEA:24813]
  L-leucine + 2-oxoglutarate = 4-methyl-2-oxopentanoate + L-glutamate [RHEA:18321]
Step 4 of 4: branched-chain-amino-acid transaminase (EC 2.6.1.42). Genes: ilvE (FOC84_07340, A0A7D4DZY6)
  L-valine + 2-oxoglutarate = 3-methyl-2-oxobutanoate + L-glutamate [RHEA:24813]
  L-isoleucine + 2-oxoglutarate = (S)-3-methyl-2-oxopentanoate + L-glutamate [RHEA:24801]
  L-leucine + 2-oxoglutarate = 4-methyl-2-oxopentanoate + L-glutamate [RHEA:18321]

Pathway: L-leucine biosynthesis (amino-acid biosynthesis) in Achromobacter pestifer.
